One subsystem of Caloranaerobacter_azorensis_H53214_SEED_model (LuisSoares/MMinte), a genome-scale metabolic model of Caloranaerobacter azorensis H53214: 4 reactions and 8 genes.
The model file names no subsystems; reactions are grouped by the subsystem or pathway that their identifiers have in BiGG, VMH, KEGG or MetaCyc, so a group may be only a fragment of its pathway.

1. 5,6-dihydro-5-fluorouracil amidohydrolase, EC 3.5.2.2
   H2O + 5-Fluorodihydrouracil <-> H+ + 2-Fluoro-3-ureidopropionic acid  (cytosol_0)
   Genes: RefSeq.1156417.3.AZTB01000009.CDS.4454.5095.fwd or RefSeq.1156417.3.AZTB01000001.CDS.124315.124935.rev or RefSeq.1156417.3.AZTB01000002.CDS.26806.27540.fwd

2. 6-mercaptopurin:oxygen oxidoreductase, EC 1.17.3.2
   2 H2O + 2 O2 + Mercaptopurine <-> 2 H2O2 + 6-Thiourate  (cytosol_0)
   Genes: RefSeq.1156417.3.AZTB01000023.CDS.20311.22449.rev

3. 5 fluorouridine monophosphate diphosphate phospho alpha D ribosyl transferase, EC 2.4.2.10
   PRPP + 5-FU <-> PPi + 5-Fluorouridine monophosphate  (cytosol_0)
   Genes: RefSeq.1156417.3.AZTB01000043.CDS.5815.7203.fwd or fig|1156417.3.peg.1670

4. 5'-deoxy-5-fluorocytidine aminohydrolase, EC 3.5.4.5
   H2O + H+ + 5'-Deoxy-5-fluorocytidine <-> NH3 + Doxifluridine  (cytosol_0)
   Genes: fig|1156417.3.peg.44 or RefSeq.1156417.3.AZTB01000024.CDS.31755.32372.rev

Subsystem: Drug metabolism - other enzymes